Fatty acid biosynthesis in Brevibacillus laterosporus LMG 15441

Class: Lipid metabolism. Proteins placed by automatic annotation (unreviewed entries).

Member: beta-ketoacyl-[acyl-carrier-protein] synthase III (EC 2.3.1.180); branched-chain beta-ketoacyl-[acyl-carrier-protein] synthase (EC 2.3.1.300). Genes: fabHA (BRLA_c033450, A0A075R532), fabH (BRLA_c037790, A0A075R893)
  malonyl-[ACP] + acetyl-CoA + H(+) = 3-oxobutanoyl-[ACP] + CO2 + CoA [RHEA:12080]
  2-methylpropanoyl-CoA + malonyl-[ACP] + H(+) = 4-methyl-3-oxopentanoyl-[ACP] + CO2 + CoA [RHEA:42268]
  3-methylbutanoyl-CoA + malonyl-[ACP] + H(+) = 5-methyl-3-oxohexanoyl-[ACP] + CO2 + CoA [RHEA:42272]
  (2S)-2-methylbutanoyl-CoA + malonyl-[ACP] + H(+) = (4S)-4-methyl-3-oxohexanoyl-[ACP] + CO2 + CoA [RHEA:42276]
Member: 3-oxoacyl-[acyl-carrier-protein] reductase (EC 1.1.1.100). Genes: fabG_4 (BRLA_c033430, A0A075RE38)
  a (3R)-hydroxyacyl-[ACP] + NADP(+) = a 3-oxoacyl-[ACP] + NADPH + H(+) [RHEA:17397]
Member: beta-ketoacyl-[acyl-carrier-protein] synthase I (EC 2.3.1.41); beta-ketoacyl-[acyl-carrier-protein] synthase II (EC 2.3.1.179). Genes: fabF_1 (BRLA_c000080, A0A075QYZ8), fabF_3 (BRLA_c033410, A0A075R8Q3)
  a fatty acyl-[ACP] + malonyl-[ACP] + H(+) = a 3-oxoacyl-[ACP] + holo-[ACP] + CO2 [RHEA:22836]
  (9Z)-hexadecenoyl-[ACP] + malonyl-[ACP] + H(+) = 3-oxo-(11Z)-octadecenoyl-[ACP] + holo-[ACP] + CO2 [RHEA:55040]
Other members. Genes: acpA (BRLA_c033420, A0A075R741), accB (BRLA_c016760, A0A075R8V6)
